External stimuli response > light > UV-A/blue light > phototropin-mediated photoperception > phototropin signalling factor (RPT2)
Vaccinium macrocarpon, MapMan bin assignment (PLAZA 5.0)

Identifier: 26.1.2.2.4
Parent bin: External stimuli response > light > UV-A/blue light > phototropin-mediated photoperception

Genes assigned to this bin (1):
- vmacro14651
